# ATP-dependent chromatin remodeling - Podospora anserina
KEGG pathway pan03082
Organism: Podospora anserina (Eukaryotes > Fungi > Ascomycetes > Sordariomycetes)
The steps and any description are KEGG's general ones. This genome's genes are matched to them by orthology.
Class: Genetic Information Processing > Chromosome

Genes
- PODANSg942: hypothetical protein [K11654; EC 5.6.2.-]
- PODANSg8997: hypothetical protein [K10752]
- PODANSg09787: hypothetical protein [K06067; EC 3.5.1.98]
- PODANSg5238: hypothetical protein [K11648]
- PODANSg7408: hypothetical protein [K11649]
- PODANSg6971: hypothetical protein [K11650]
- PODANSg8235: hypothetical protein [K11665; EC 5.6.2.-]
- PODANSg6308: hypothetical protein [K11667]
- PODANSg9074: hypothetical protein [K05610; EC 3.4.19.12]
- PODANSg9290: hypothetical protein [K05610; EC 3.4.19.12]
- PODANSg6945: hypothetical protein [K04499; EC 5.6.2.4]
- PODANSg7100: hypothetical protein [K11338; EC 5.6.2.3]
- PODANSg6310: hypothetical protein [K11672]
- PODANSg5299: hypothetical protein [K11673]
- PODANSg8716: hypothetical protein [K11675]
- PODANSg6343: hypothetical protein [K11676]
- PODANSg5052: hypothetical protein [K03140]
- PODANSg09925: hypothetical protein [K11400]
- PODANSg1842: hypothetical protein [K11661; EC 5.6.2.-]
- PODANSg919: hypothetical protein [K11324]
- PODANSg4906: hypothetical protein [K11341]
- PODANSg5387: hypothetical protein [K11664]
- PODANSg3880: hypothetical protein [K11251]
- PODANSg9220: hypothetical protein [K11251]
- PODANSg1007: hypothetical protein [K11662]
- PODANSg5720: hypothetical protein [K11663]
- PODANSg8711: hypothetical protein [K08874]
- PODANSg6772: hypothetical protein [K11339]
- PODANSg9086: hypothetical protein [K11322]
- PODANSg09678: hypothetical protein [K11344]
- PODANSg3766: hypothetical protein [K11304; EC 2.3.1.48]
